# A6HND0
Organism: Rattus norvegicus (translated from human by orthology)
Evidence: text mining, prediction, high-throughput screens or automatic expansion of pathway diagrams; not curated as such by hand
Identifier: A6HND0

Text-mined or predicted regulation:
1. Nfatc1 induces transcription of A6HND0 [ExTRI; PMID 19351910, 19460777]
2. Rela induces transcription of A6HND0 [ExTRI; PMID 11463837, 19351910]
3. A0A8I5ZRK7 induces transcription of A6HND0 [ExTRI; PMID 22923498]
4. A6HC66 induces transcription of A6HND0 [ExTRI; PMID 12379645]
5. A6K7B1 induces transcription of A6HND0 [ENCODE-proximal, ExTRI, GEREDB, TFactS, DoRothEA confidence D; PMID 12911579]
6. Nr4a3 (Nuclear receptor subfamily 4 group A member 3) induces transcription of A6HND0 [ExTRI; PMID 17596136]
7. Sp1 (Transcription factor Sp1) induces transcription of A6HND0 [ENCODE-proximal, ExTRI, GEREDB, TFactS, DoRothEA confidence D; PMID 12911579]
8. Ybx1 induces transcription of A6HND0 [ExTRI; PMID 10953033]
9. Ybx1l1 induces transcription of A6HND0 [ExTRI; PMID 10953033]
10. Transcription factors without a cited paper, each regulates transcription of A6HND0: E2f4, Esr1, Foxa1 [PAZAR, DoRothEA confidence D]; Ep300, Rxra [ENCODE-proximal]